Organism: Tsuneonella aeria. Proteins placed by automatic annotation (unreviewed entries).

Sub-pathway: FAD from FMN
Step 1 of 1: FAD synthase (EC 2.7.7.2); riboflavin kinase (EC 2.7.1.26). Genes: GRI40_08700 (A0A6I4TGZ2)
  FMN + ATP + H(+) = FAD + diphosphate [RHEA:17237]
  riboflavin + ATP = FMN + ADP + H(+) [RHEA:14357]

Pathway: FAD biosynthesis (cofactor biosynthesis) in Tsuneonella aeria.
